A KEGG organism pathway
Organism: Hemiscyllium ocellatum (epaulette shark) (Eukaryotes > Animals > other Vertebrates > Cartilaginous fishes)
Derived from the reference map by orthology, which does not show that the pathway is active here.

[Reaction sequence 1]
Step 1: Propanoyl-CoA => (S)-Methylmalonyl-CoA. ATP + Propanoyl-CoA + HCO3- <=> ADP + Orthophosphate + (S)-Methylmalonyl-CoA (R01859, EC 6.4.1.3). Catalysed by propionyl-CoA carboxylase alpha subunit: pcca (132816375); propionyl-CoA carboxylase beta subunit: pccb (132821928).
Step 2: (S)-Methylmalonyl-CoA <=> (R)-Methylmalonyl-CoA. (R)-Methylmalonyl-CoA <=> (S)-Methylmalonyl-CoA (R02765, EC 5.1.99.1). Catalysed by methylmalonyl-CoA/ethylmalonyl-CoA epimerase: mcee (132828439).
Step 3: (R)-Methylmalonyl-CoA <=> Succinyl-CoA (R00833, EC 5.4.99.2). Catalysed by methylmalonyl-CoA mutase: mmut (132833318).

[Reaction sequence 2 (genes listed for only part of it)]
Step 1: Propanoyl-CoA <=> Propenoyl-CoA. Electron-transferring flavoprotein + Propanoyl-CoA <=> Reduced electron-transferring flavoprotein + Propenoyl-CoA (R04432, EC 1.3.8.1). Catalysed by butyryl-CoA dehydrogenase: acads (132827173). Alternatively: Propanoyl-CoA + Oxygen <=> Propenoyl-CoA + Hydrogen peroxide (R12356, EC 1.3.3.6). Catalysed by acyl-CoA oxidase: acox3 (132816907), acox1 (132827689).
Step 2: Propenoyl-CoA <=> 3-Hydroxypropionyl-CoA. 3-Hydroxypropionyl-CoA <=> Propenoyl-CoA + H2O (R03045, EC 4.2.1.17). Catalysed by enoyl-CoA hydratase: echs1 (132834933); enoyl-CoA hydratase / long-chain 3-hydroxyacyl-CoA dehydrogenase: 132835039.
Step 3: 3-Hydroxypropionyl-CoA => 3-Hydroxypropanoate. 3-Hydroxypropanoate + CoA <=> 3-Hydroxypropionyl-CoA + H2O (R03158, EC 3.1.2.4). Catalysed by 3-hydroxyisobutyryl-CoA hydrolase: hibch (132817518).
Step 4: 3-Hydroxypropanoate <=> 3-Oxopropanoate. Reaction R01608. No gene is listed for this step.
Step 5: 3-Oxopropanoate => Acetyl-CoA. 3-Oxopropanoate + CoA + NAD+ <=> Acetyl-CoA + CO2 + NADH + H+ (R00705, EC 1.2.1.18, 1.2.1.27). Catalysed by malonate-semialdehyde dehydrogenase (acetylating) / methylmalonate-semialdehyde dehydrogenase: aldh6a1 (132818406). Alternatively: 3-Oxopropanoate + CoA + NADP+ <=> Acetyl-CoA + CO2 + NADPH + H+ (R00706, EC 1.2.1.18). Catalysed by malonate-semialdehyde dehydrogenase (acetylating) / methylmalonate-semialdehyde dehydrogenase: aldh6a1.

[Further reactions]
* Propanoyl-CoA <=> Propionyladenylate. Propionyladenylate + CoA <=> AMP + Propanoyl-CoA (R00926, EC 6.2.1.1, 6.2.1.17). Catalysed by acetyl-CoA synthetase: acss2l (132815091), 132818219, 132819848, acss2 (132822965); propionyl-CoA synthetase: acss3 (132824665).
* Propionyladenylate <=> Propanoate. ATP + Propanoate <=> Diphosphate + Propionyladenylate (R01354, EC 6.2.1.1, 6.2.1.17). Catalysed by acetyl-CoA synthetase: acss2l, 132818219, 132819848, acss2; propionyl-CoA synthetase: acss3.
* Thiamin diphosphate + 2-Oxobutanoate => 2-(alpha-Hydroxypropyl)thiamine diphosphate. 2-Oxobutanoate + Thiamin diphosphate <=> 2-(alpha-Hydroxypropyl)thiamine diphosphate + CO2 (R10996, EC 1.2.4.4). Catalysed by 2-oxoisovalerate dehydrogenase E1 component subunit alpha: bckdha (132836565); 2-oxoisovalerate dehydrogenase E1 component subunit beta: bckdhb (132831523).
* 2-(alpha-Hydroxypropyl)thiamine diphosphate + Enzyme N6-(lipoyl)lysine <=> Enzyme N6-(S-propyldihydrolipoyl)lysine + Thiamin diphosphate (R10997, EC 1.2.4.4). Catalysed by 2-oxoisovalerate dehydrogenase E1 component subunit alpha: bckdha; 2-oxoisovalerate dehydrogenase E1 component subunit beta: bckdhb.
* Enzyme N6-(S-propyldihydrolipoyl)lysine => Enzyme N6-(dihydrolipoyl)lysine + Propanoyl-CoA. Propanoyl-CoA + Enzyme N6-(dihydrolipoyl)lysine <=> CoA + Enzyme N6-(S-propyldihydrolipoyl)lysine (R10998, EC 2.3.1.168). Catalysed by 2-oxoisovalerate dehydrogenase E2 component (dihydrolipoyl transacylase): dbt (132818695).
* Enzyme N6-(dihydrolipoyl)lysine => Enzyme N6-(lipoyl)lysine. Enzyme N6-(dihydrolipoyl)lysine + NAD+ <=> Enzyme N6-(lipoyl)lysine + NADH + H+ (R07618, EC 1.8.1.4). Catalysed by dihydrolipoyl dehydrogenase: dldh (132826818).
* beta-Alanine <=> 3-Oxopropanoate. beta-Alanine + 2-Oxoglutarate <=> 3-Oxopropanoate + L-Glutamate (R00908, EC 2.6.1.19). Catalysed by 4-aminobutyrate aminotransferase / (S)-3-amino-2-methylpropionate transaminase: abat (132825434).
* Acetyl-CoA => Malonyl-CoA. ATP + Acetyl-CoA + HCO3- <=> ADP + Orthophosphate + Malonyl-CoA (R00742, EC 6.4.1.2). Catalysed by acetyl-CoA carboxylase / biotin carboxylase 2: acacb (132827054); acetyl-CoA carboxylase / biotin carboxylase 1: acaca (132830284).
* Malonyl-CoA => Acetyl-CoA. Malonyl-CoA <=> Acetyl-CoA + CO2 (R00233, EC 4.1.1.9). Catalysed by malonyl-CoA decarboxylase: mlycd (132823662).
* (S)-Methylmalonyl-CoA => Propanoyl-CoA. (S)-Methylmalonyl-CoA <=> Propanoyl-CoA + CO2 (R00923, EC 4.1.1.-). Catalysed by ethylmalonyl-CoA/methylmalonyl-CoA decarboxylase: echdc1 (132806127).
* (S)-Methylmalonate semialdehyde => Propanoyl-CoA. (S)-Methylmalonate semialdehyde + CoA + NAD+ <=> Propanoyl-CoA + CO2 + NADH + H+ (R00935, EC 1.2.1.27). Catalysed by malonate-semialdehyde dehydrogenase (acetylating) / methylmalonate-semialdehyde dehydrogenase: aldh6a1.
* Succinate <=> Succinyl-CoA. GTP + Succinate + CoA <=> GDP + Orthophosphate + Succinyl-CoA (R00432, EC 6.2.1.4). Catalysed by succinyl-CoA synthetase alpha subunit: suclg1 (132817825); succinyl-CoA synthetase beta subunit: 132820214, 132820682, suclg2 (132822369).
* 2-Hydroxybutanoic acid <=> 2-Oxobutanoate. 2-Hydroxybutanoic acid + NAD+ <=> 2-Oxobutanoate + NADH + H+ (R01000, EC 1.1.1.27). Catalysed by L-lactate dehydrogenase: 132824394, 132824512, ldhba (132826783).

The pathway described above: Propanoate metabolism - Hemiscyllium ocellatum (epaulette shark)
KEGG pathway hoc00640
Class: Metabolism > Carbohydrate metabolism

[Modules complete in this genome]
* Propanoyl-CoA metabolism, propanoyl-CoA => succinyl-CoA (M00741)
